MapMan bin: Solute transport > carrier-mediated transport > TOC superfamily > transport protein (NiCoT)
Species: Eragrostis curvula
Database: MapMan bin assignment (PLAZA 5.0)
Identifier: 24.2.6.3
Parent bin: Solute transport > carrier-mediated transport > TOC superfamily

Genes assigned to this bin (1):
- EJB05_07964
